One subsystem of AGORA2 Weissella ceti NC36, a genome-scale metabolic model of Weissella ceti NC36, version 2.01: 6 reactions.

1. Cobinamide adenyltransferase, EC 2.5.1.17
   ATP + Cobinamide + H+ <-> Adenosyl cobinamide + triphosphate(5-)  (cytosol)

2. Adenosyl cobinamide kinase, EC 2.7.1.156
   Adenosyl cobinamide + ATP -> Adenosyl cobinamide phosphate + ADP + H+  (cytosol)

3. Adenosyl cobinamide phosphate guanyltransferase, EC 2.7.1.156
   Adenosyl cobinamide phosphate + GTP + H+ -> Adenosine-GDP-cobinamide + Diphosphate  (cytosol)

4. Adenosylcobalamin 5-phosphate synthase, EC 3.1.3.73
   Adenosine-GDP-cobinamide + N1-(alpha-D-ribosyl)-5,6-dimethylbenzimidazole -> Adenosylcobalamin + GMP + H+  (cytosol)

5. Oxygen Independent coproporphyrinogen-III oxidase, EC 1.3.99.22
   2 S-Adenosyl-L-methionine + Coproporphyrinogen III -> 2 CO2 + 2 5-Deoxyadenosine + 2 L-methionine + Protoporphyrinogen IX  (cytosol)

6. alpha-ribazole 5-phosphate phosphatase, EC 3.1.3.-
   N1-(5-Phospho-alpha-D-ribosyl)-5,6-dimethylbenzimidazole + H2O -> phosphate + N1-(alpha-D-ribosyl)-5,6-dimethylbenzimidazole  (cytosol)

Subsystem: Vitamin B12 metabolism